# Photosynthesis > CAM/C4 photosynthesis

Organism: Durio zibethinus
Source: MapMan bin assignment (PLAZA 5.0)

Photosynthesis > CAM/C4 photosynthesis > phosphoenolpyruvate (PEP) carboxylase activity (9):
Duzib177G1180, Duzib147G0510, Duzib248G1658, Duzib151G0808, Duzib187G0481, Duzib213G0309, Duzib251G0212, Duzib106G1469, Duzib187G1110

Photosynthesis > CAM/C4 photosynthesis > NAD-dependent malate dehydrogenase (4):
Duzib052G1181, Duzib138G1134, Duzib151G0651, Duzib212G1012

Identifier: 1.4
Parent bin: Photosynthesis
Child terms with annotated genes: Photosynthesis > CAM/C4 photosynthesis > phosphoenolpyruvate (PEP) carboxylase activity (9); Photosynthesis > CAM/C4 photosynthesis > NAD-dependent malate dehydrogenase (4)
